Organism: Zostera marina
Source: MapMan bin assignment (PLAZA 5.0)

Genes assigned to this bin (1):
- Zosma01g31650

MapMan bin: Protein biosynthesis > mRNA quality control > NMD Nonsense-Mediated Decay > SMG1C protein kinase complex > component SMG8
Identifier: 17.3.2.2.2
Parent bin: Protein biosynthesis > mRNA quality control > NMD Nonsense-Mediated Decay > SMG1C protein kinase complex
